One subsystem of Path2Models BMID000000142098, a genome-scale metabolic model of Mycobacterium liflandii (strain 128FXT): 19 reactions and 16 genes.
The model assigns no subsystems; reactions are grouped by the KEGG pathway of their KEGG reaction, so a group may be only a fragment of its pathway. Arrows are two-way because the pipeline did not curate directions.

1. Maleate cis-trans-isomerase, EC 5.2.1.1
   fumarate(2-) <=> maleate(2-)  (intracellular)
   Genes: MULP_03664

2. L-aspartate:oxygen oxidoreductase, EC 1.4.3.16
   H(+) + hydrogen peroxide + Iminoaspartate <=> dioxygen + L-aspartate(1-)  (intracellular)
   Genes: MULP_03229

3. L-aspartate:NADP+ oxidoreductase (deaminating), EC 1.4.1.21
   H(+) + H(+) + Iminoaspartate + NADPH <=> L-aspartate(1-) + NADP(+)  (intracellular)
   Genes: MULP_03229

4. L-aspartate:NAD+ oxidoreductase (deaminating), EC 1.4.1.21
   H(+) + H(+) + NADH(2-) + Iminoaspartate <=> L-aspartate(1-) + NAD(+)  (intracellular)
   Genes: MULP_03229

5. Deamido-NAD+:L-glutamine amido-ligase (AMP-forming), EC 6.3.1.5, 6.3.5.1
   H2O + ATP + deamido-NAD(2-) + L-glutamine zwitterion <=> H(+) + diphosphate(3-) + AMP + NAD(+) + L-glutamate  (intracellular)
   Genes: MULP_04013

6. NAD+ phosphohydrolase, EC 3.6.1.22, 3.6.1.9, 6.5.1.2
   H2O + NAD(+) <=> 2 H(+) + AMP + beta-nicotinamide D-ribonucleotide  (intracellular)
   Genes: MULP_01532

7. ATP:nicotinamide-nucleotide adenylyltransferase, EC 2.7.7.1, 2.7.7.18
   H(+) + ATP + beta-nicotinamide D-ribonucleotide <=> diphosphate(3-) + NAD(+)  (intracellular)
   Genes: MULP_04001

8. ATP:NAD+ 2'-phosphotransferase, EC 2.7.1.23
   H(+) + NADP(+) + ADP <=> ATP + NAD(+)  (intracellular)
   Genes: MULP_03113 or MULP_00363 or MULP_00364 or MULP_00365 or MULP_02170

9. NADPH:NAD+ oxidoreductase, EC 1.6.1.1, 1.6.1.2
   NADPH + NAD(+) <=> NADH(2-) + NADP(+)  (intracellular)
   Genes: MULP_02170 or MULP_00363 or MULP_00364 or MULP_00365 or MULP_03113

10. deamido-NAD+:ammonia ligase (AMP-forming), EC 6.3.1.5, 6.3.5.1
   H(+) + diphosphate(3-) + AMP + NAD(+) <=> NH4(+) + ATP + deamido-NAD(2-)  (intracellular)
   Genes: MULP_04013

11. Deamino-NAD+ nucleotidohydrolase, EC 3.6.1.22, 3.6.1.9
   H2O + deamido-NAD(2-) <=> 2 H(+) + AMP + nicotinate beta-D-ribonucleotide  (intracellular)
   Genes: MULP_01532

12. Nicotinate-nucleotide:pyrophosphate phosphoribosyltransferase (carboxylating), EC 2.4.2.19
   2 H(+) + 5-phosphoribosyl diphosphate + quinolinate(2-) <=> diphosphate(3-) + CO(2) + nicotinate beta-D-ribonucleotide  (intracellular)
   Genes: MULP_03228

13. ATP:nicotinamide-nucleotide adenylyltransferase, EC 2.7.7.1, 2.7.7.18
   H(+) + nicotinate beta-D-ribonucleotide + ATP <=> diphosphate(3-) + deamido-NAD(2-)  (intracellular)
   Genes: MULP_04001

14. Nicotinate D-ribonucleotide:diphosphate phosphoribosyltransferase, EC 2.4.2.11
   H(+) + nicotinate + 5-phosphoribosyl diphosphate <=> diphosphate(3-) + nicotinate beta-D-ribonucleotide  (intracellular)
   Genes: MULP_04234

15. Nicotinamide amidohydrolase, EC 3.5.1.19
   H2O + nicotinamide <=> NH4(+) + nicotinate  (intracellular)
   Genes: MULP_02805

16. Nicotinate D-ribonucleoside:orthophosphate ribosyltransferase, EC 2.4.2.1
   H(+) + nicotinate + alpha-D-ribose 1-phosphate(2-) <=> beta-D-ribosylnicotinate + phosphate  (intracellular)
   Genes: MULP_01374

17. glycerone phosphate:iminosuccinate alkyltransferase (cyclizing), EC 2.5.1.72
   Iminoaspartate + glycerone phosphate <=> 2 H2O + quinolinate(2-) + phosphate  (intracellular)
   Genes: MULP_03230

18. N-ribosylnicotinamide ribohydrolase, EC 3.2.2.1, 3.2.2.3
   H(+) + nicotinamide + beta-D-ribose <=> beta-nicotinamide D-riboside + H2O  (intracellular)
   Genes: MULP_01294

19. N-Ribosylnicotinamide:orthophosphate ribosyltransferase, EC 2.4.2.1
   H(+) + nicotinamide + alpha-D-ribose 1-phosphate(2-) <=> beta-nicotinamide D-riboside + phosphate  (intracellular)
   Genes: MULP_01374

Subsystem: Nicotinate and nicotinamide metabolism